A KEGG organism pathway
Organism: Monoglobus pectinilyticus (Prokaryotes > Bacteria > Clostridia > Monoglobus)
The steps and any description are KEGG's general ones. This genome's genes are matched to them by orthology.
Only part of this genome's gene assignments is listed here.

Reactions
3,4-Dihydroxyphenylethyleneglycol <=> 3,4-Dihydroxymandelaldehyde. 3,4-Dihydroxyphenylethyleneglycol + NAD+ <=> 3,4-Dihydroxymandelaldehyde + NADH + H+ (R04880, EC 1.1.1.1). Catalysed by acetaldehyde dehydrogenase / alcohol dehydrogenase: B9O19_02145.

This pathway is Tyrosine metabolism - Monoglobus pectinilyticus.
KEGG pathway mpec00350
Class: Metabolism > Amino acid metabolism
